Organism: Davidia involucrata
Source: MapMan bin assignment (PLAZA 5.0)

Genes assigned to this bin (1):
- Dinv23942

MapMan bin: Cell cycle organisation > cytokinesis > preprophase microtubule organization > mitosis division plane protein (TAN1)
Identifier: 13.4.1.3
Parent bin: Cell cycle organisation > cytokinesis > preprophase microtubule organization
